# Phenylalanine metabolism - Jatrophihabitans sp. GAS493
KEGG pathway jat00360
Organism: Jatrophihabitans sp. GAS493 (Prokaryotes > Bacteria > Actinomycetota > Jatrophihabitans)
Projected from a reference pathway through KEGG orthologs, so not all of it need apply to this organism.
Only part of this genome's gene assignments is listed here.
Class: Metabolism > Amino acid metabolism

## Reactions
- trans-Cinnamate => cis-3-(3-Carboxyethenyl)-3,5-cyclohexadiene-1,2-diol. trans-Cinnamate + Oxygen + NADH + H+ <=> cis-3-(3-Carboxyethenyl)-3,5-cyclohexadiene-1,2-diol + NAD+ (R06783, EC 1.14.12.19). Catalysed by 3-phenylpropionate/trans-cinnamate dioxygenase ferredoxin component: SAMN05892883_3174.
- Phenylacetyl-CoA => 2-(1,2-Epoxy-1,2-dihydrophenyl)acetyl-CoA. Phenylacetyl-CoA + Oxygen + NADPH + H+ <=> 2-(1,2-Epoxy-1,2-dihydrophenyl)acetyl-CoA + H2O + NADP+ (R09838, EC 1.14.13.149). Catalysed by ring-1,2-phenylacetyl-CoA epoxidase subunit PaaD: SAMN05892883_2141.
- Phenylpropanoate => cis-3-(Carboxy-ethyl)-3,5-cyclo-hexadiene-1,2-diol. Phenylpropanoate + Oxygen + NADH + H+ <=> cis-3-(Carboxy-ethyl)-3,5-cyclo-hexadiene-1,2-diol + NAD+ (R06782, EC 1.14.12.19). Catalysed by 3-phenylpropionate/trans-cinnamate dioxygenase ferredoxin component: SAMN05892883_3174.
- 2-Phenylacetamide => Phenylacetic acid. 2-Phenylacetamide + H2O <=> Phenylacetic acid + Ammonia (R02540, EC 3.5.1.4). Catalysed by amidase: SAMN05892883_4303.
- Phenethylamine <=> Phenylacetaldehyde. Phenethylamine + Oxygen + H2O <=> Phenylacetaldehyde + Ammonia + Hydrogen peroxide (R02613, EC 1.4.3.21). Catalysed by primary-amine oxidase: SAMN05892883_3983.
